Organism: Pelistega europaea. Proteins placed by automatic annotation (unreviewed entries).

Sub-pathway: L-seryl-tRNA(Sec) from L-serine and tRNA(Sec)
Step 1 of 1: serine--tRNA ligase (EC 6.1.1.11). Genes: serS (HKX40_08910, A0A7Y4P4N0)
  tRNA(Ser) + L-serine + ATP = L-seryl-tRNA(Ser) + AMP + diphosphate + H(+) [RHEA:12292]
  tRNA(Sec) + L-serine + ATP = L-seryl-tRNA(Sec) + AMP + diphosphate + H(+) [RHEA:42580]

Pathway: selenocysteinyl-tRNA(Sec) biosynthesis (aminoacyl-trna biosynthesis) in Pelistega europaea.
